Organism: Novosphingobium fluoreni. Proteins placed by automatic annotation (unreviewed entries).

Sub-pathway: alpha-ribazole from 5,6-dimethylbenzimidazole
Step 1 of 2: nicotinate-nucleotide--dimethylbenzimidazole phosphoribosyltransferase (EC 2.4.2.21). Genes: cobT (GGR39_002282, A0A7W6C1X5)
  5,6-dimethylbenzimidazole + nicotinate beta-D-ribonucleotide = alpha-ribazole 5'-phosphate + nicotinate + H(+) [RHEA:11196]

Pathway: alpha-ribazole biosynthesis (nucleoside biosynthesis) in Novosphingobium fluoreni.
